Novobiocin biosynthesis - Syntrophobotulus glycolicus
KEGG pathway sgy00401
Organism: Syntrophobotulus glycolicus (Prokaryotes > Bacteria > Clostridia > Syntrophobotulus)
Genes are placed on KEGG's reference pathway by orthology. The organism may not use every step.
Class: Metabolism > Biosynthesis of other secondary metabolites

Reactions
* L-Tyrosine <=> 3-(4-Hydroxyphenyl)pyruvate. L-Tyrosine + 2-Oxoglutarate <=> 3-(4-Hydroxyphenyl)pyruvate + L-Glutamate (R00734, EC 2.6.1.1, 2.6.1.9). Catalysed by aspartate aminotransferase: Sgly_0435; histidinol-phosphate aminotransferase: Sgly_0712, Sgly_2795; aspartate aminotransferase: Sgly_0461.
* Prephenate => 3-(4-Hydroxyphenyl)pyruvate. Prephenate + NAD+ <=> 3-(4-Hydroxyphenyl)pyruvate + CO2 + NADH + H+ (R01728, EC 1.3.1.12). Catalysed by prephenate dehydrogenase: Sgly_2374.
